Solute transport > primary active transport > P-type ATPase superfamily > P2 family
Capsicum annuum, MapMan bin assignment (PLAZA 5.0)

Identifier: 24.1.2.2
Parent bin: Solute transport > primary active transport > P-type ATPase superfamily
Child terms with annotated genes: Solute transport > primary active transport > P-type ATPase superfamily > P2 family > P2A-type calcium cation-transporting ATPase (ECA) (14); Solute transport > primary active transport > P-type ATPase superfamily > P2 family > P2B-type calcium cation-transporting ATPase (ACA) (15)

Solute transport > primary active transport > P-type ATPase superfamily > P2 family > P2A-type calcium cation-transporting ATPase (ECA) (14):
CAN.G1084.10, CAN.G1084.11, CAN.G1084.14, CAN.G1209.5, CAN.G1415.9, CAN.G1464.1, CAN.G1495.19, CAN.G1578.19, CAN.G1578.6, CAN.G1657.3, CAN.G1884.8, CAN.G674.46, CAN.G960.81, CAN.G971.3

Solute transport > primary active transport > P-type ATPase superfamily > P2 family > P2B-type calcium cation-transporting ATPase (ACA) (15):
- CAN.G676.11
- CAN.G632.8
- CAN.G749.1
- CAN.G641.27
- CAN.G134.105
- CAN.G134.106
- CAN.G632.6
- CAN.G790.21
- CAN.G632.9
- CAN.G724.17
- CAN.G1435.1
- CAN.G222.50
- CAN.G1075.29
- CAN.G775.11
- CAN.G403.2
